Organism: Fragaria vesca
Source: MapMan bin assignment (PLAZA 5.0)

Genes assigned to this bin (1):
- FvH4_5g29810

MapMan bin: Protein biosynthesis > mRNA quality control > Exon Junction complex (EJC) > peripheral components > component PININ
Identifier: 17.3.1.2.5
Parent bin: Protein biosynthesis > mRNA quality control > Exon Junction complex (EJC) > peripheral components
